Pyruvate fermentation in Dickeya chrysanthemi Ech1591

Class: Fermentation. Proteins placed by automatic annotation (unreviewed entries).

Sub-pathway: formate from pyruvate
Step 1 of 1: formate C-acetyltransferase (EC 2.3.1.54). Genes: Dd1591_2345 (C6CK71)
  formate + acetyl-CoA = pyruvate + CoA [RHEA:11844]
